# Lysine degradation - Cystobacter fuscus
KEGG pathway cfus00310
Organism: Cystobacter fuscus (Prokaryotes > Bacteria > Myxococcota > Cystobacter)
Projected from a reference pathway through KEGG orthologs, so not all of it need apply to this organism.
Class: Metabolism > Amino acid metabolism

Reactions
5-Oxopentanoate <=> Glutarate. 5-Oxopentanoate + NAD+ + H2O <=> Glutarate + NADH + H+ (R02401, EC 1.2.1.20). Catalysed by succinate-semialdehyde dehydrogenase / glutarate-semialdehyde dehydrogenase: CYFUS_000862.
Crotonoyl-CoA => (S)-3-Hydroxybutanoyl-CoA. (S)-3-Hydroxybutanoyl-CoA <=> Crotonoyl-CoA + H2O (R03026, EC 4.2.1.17). Catalysed by 3-hydroxyacyl-CoA dehydrogenase / enoyl-CoA hydratase / 3-hydroxybutyryl-CoA epimerase: CYFUS_007160.
(S)-3-Hydroxybutanoyl-CoA <=> Acetoacetyl-CoA. (S)-3-Hydroxybutanoyl-CoA + NAD+ <=> Acetoacetyl-CoA + NADH + H+ (R01975, EC 1.1.1.35). Catalysed by 3-hydroxyacyl-CoA dehydrogenase / enoyl-CoA hydratase / 3-hydroxybutyryl-CoA epimerase: CYFUS_007160.
Acetoacetyl-CoA => Acetyl-CoA. 2 Acetyl-CoA <=> CoA + Acetoacetyl-CoA (R00238, EC 2.3.1.9). Catalysed by acetyl-CoA C-acetyltransferase: CYFUS_005057, CYFUS_009317.
L-Lysine <=> D-Lysine (R00460, EC 5.1.1.10). Catalysed by amino-acid racemase: CYFUS_009033.
[Dihydrolipoyllysine-residue succinyltransferase] S-glutaryldihydrolipoyllysine => Glutaryl-CoA. Glutaryl-CoA + Enzyme N6-(dihydrolipoyl)lysine <=> CoA + [Dihydrolipoyllysine-residue succinyltransferase] S-glutaryldihydrolipoyllysine (R02571, EC 2.3.1.61). Catalysed by 2-oxoglutarate dehydrogenase E2 component (dihydrolipoamide succinyltransferase): CYFUS_008455.
Enzyme N6-(dihydrolipoyl)lysine => Enzyme N6-(lipoyl)lysine. Enzyme N6-(dihydrolipoyl)lysine + NAD+ <=> Enzyme N6-(lipoyl)lysine + NADH + H+ (R07618, EC 1.8.1.4). Catalysed by dihydrolipoyl dehydrogenase: CYFUS_003754.
L-Lysine <=> (3S)-3,6-Diaminohexanoate (R00461, EC 5.4.3.2). Catalysed by lysine 2,3-aminomutase: CYFUS_006135, CYFUS_006136.
4-Trimethylammoniobutanal => 4-Trimethylammoniobutanoate. 4-Trimethylammoniobutanal + NAD+ + H2O <=> 4-Trimethylammoniobutanoate + NADH + H+ (R03283, EC 1.2.1.3). Catalysed by aldehyde dehydrogenase (NAD+): CYFUS_000874, CYFUS_003329.
